Organism: Mus musculus (translated from human by orthology)
Evidence: text mining, prediction, high-throughput screens or automatic expansion of pathway diagrams; not curated as such by hand

Text-mined or predicted regulation:
- Transcription factors without a cited paper, each regulates transcription of [this gene product]: Ctcf, Egr1, Fos, Gata2, Stat1, Tfap2c, Znf263 [PAZAR, DoRothEA confidence D]; Irf2 [HOCOMOCO, JASPAR, ReMap, DoRothEA confidence C]; Mbd3, Znf639 [ReMap, DoRothEA confidence D]; Nfkb2, Rela [ARACNe-GTEx, KEGG, DoRothEA confidence D]; Tp53 [RegNetwork, TRED, DoRothEA confidence D]

Target: Il15ra
Identifier: Q60819
Protein name: Interleukin-15 receptor subunit alpha